Ubiquinone biosynthesis in Marinomonas pollencensis

Class: Cofactor biosynthesis. Proteins placed by automatic annotation (unreviewed entries).

Member: chorismate lyase (EC 4.1.3.40). Genes: ubiC (DFP81_105286, A0A3E0DM49)
  chorismate = 4-hydroxybenzoate + pyruvate [RHEA:16505]
Member: 4-hydroxybenzoate polyprenyltransferase (EC 2.5.1.39). Genes: ubiA (DFP81_105285, A0A3E0DP42)
  all-trans-octaprenyl diphosphate + 4-hydroxybenzoate = 4-hydroxy-3-(all-trans-octaprenyl)benzoate + diphosphate [RHEA:27782]
Member: 2-methoxy-6-polyprenyl-1,4-benzoquinol methylase (EC 2.1.1.201); demethylmenaquinone methyltransferase (EC 2.1.1.163). Genes: ubiE (DFP81_108110, A0A3E0DIY1)
  a 2-methoxy-6-(all-trans-polyprenyl)benzene-1,4-diol + S-adenosyl-L-methionine = a 5-methoxy-2-methyl-3-(all-trans-polyprenyl)benzene-1,4-diol + S-adenosyl-L-homocysteine + H(+) [RHEA:28286]
  a 2-demethylmenaquinol + S-adenosyl-L-methionine = a menaquinol + S-adenosyl-L-homocysteine + H(+) [RHEA:42640]
Member: 3-demethylubiquinol 3-O-methyltransferase (EC 2.1.1.64); 2-polyprenyl-6-hydroxyphenol methylase (EC 2.1.1.222). Genes: ubiG (DFP81_10488, A0A3E0DN84)
  a 3-demethylubiquinol + S-adenosyl-L-methionine = a ubiquinol + S-adenosyl-L-homocysteine + H(+) [RHEA:44380]
  a 3-(all-trans-polyprenyl)benzene-1,2-diol + S-adenosyl-L-methionine = a 2-methoxy-6-(all-trans-polyprenyl)phenol + S-adenosyl-L-homocysteine + H(+) [RHEA:31411]
Member: 3-demethoxyubiquinol 3-hydroxylase (EC 1.14.99.60). Genes: coq7 (DFP81_104203, A0A3E0DN99)
  a 5-methoxy-2-methyl-3-(all-trans-polyprenyl)benzene-1,4-diol + AH2 + O2 = a 3-demethylubiquinol + A + H2O [RHEA:50908]
Other members. Genes: ubiK (DFP81_11836, A0A3E0DC41), DFP81_11463 (A0A3E0DFW9), ubiJ (DFP81_1098, A0A3E0DI24), ubiB (DFP81_108109, A0A3E0DKS7)
